Polyprenyl Metabolism in Acidovorax wautersii DSM 27981
Subsystem of EMBL GEMs Acidovorax wautersii DSM 27981, a genome-scale metabolic model of Acidovorax wautersii DSM 27981. It holds 3 reactions and 2 genes.
The model file names no subsystems; reactions are grouped by the subsystem or pathway that their identifiers have in BiGG, VMH, KEGG or MetaCyc, so a group may be only a fragment of its pathway.

reaction | equation | compartment | EC | gene rule | PMID
DPPS: Decaprenyl synthase | Farnesyl diphosphate + 7 Isopentenyl diphosphate -> 7 Diphosphate + All trans Decaprenyl diphosphate | cytosol | 2.5.1.91 | WP_092940145.1 | -
UDPDPS: Undecaprenyl-diphosphate synthase | Isopentenyl diphosphate + All trans Decaprenyl diphosphate -> Diphosphate + Undecaprenyl diphosphate | cytosol | - | WP_092940145.1 | -
MECDPDH: 2C-methyl-D-erythritol 2,4 cyclodiphosphate dehydratase | 2-C-methyl-D-erythritol 2,4-cyclodiphosphate + H+ -> 1-hydroxy-2-methyl-2-(E)-butenyl 4-diphosphate + H2O | cytosol | - | WP_092942244.1 | -